Flowering under drought stress

Organism: Aegilops umbellulata
Source: Plant Reactome R-AUM-9928785

Inferred computationally, by protein orthology, from the curated rice pathway; names of forms and residue numbers follow that pathway's proteins.

Parent pathway: Responses to stimuli: abiotic stimuli and stresses
Child pathways:
- Severe drought
- Mild drought

Members (sub-pathways included) (13): AeUmb.TA1851.r1.2UG0045860, AeUmb.TA1851.r1.3UG0000910, AeUmb.TA1851.r1.3UG0027150, AeUmb.TA1851.r1.4UG0008570, AeUmb.TA1851.r1.4UG0019610, AeUmb.TA1851.r1.4UG0030010, AeUmb.TA1851.r1.5UG0013800, AeUmb.TA1851.r1.5UG0033590, AeUmb.TA1851.r1.5UG0050990, AeUmb.TA1851.r1.6UG0017000, AeUmb.TA1851.r1.6UG0050370, AeUmb.TA1851.r1.7UG0030740, AeUmb.TA1851.r1.7UG0036030